Pyruvate fermentation in Sanguibacter inulinus

Class: Fermentation. Proteins placed by automatic annotation (unreviewed entries).

Sub-pathway: formate from pyruvate
Step 1 of 1: formate C-acetyltransferase (EC 2.3.1.54). Genes: pflB (HZZ10_10890, A0A853EWI8)
  formate + acetyl-CoA = pyruvate + CoA [RHEA:11844]
